UDP-alpha-D-glucuronate biosynthesis in Puccinia graminis f. sp. tritici CRL 75-36-700-3

Class: Nucleotide-sugar biosynthesis. Proteins placed by automatic annotation (unreviewed entries).

Sub-pathway: UDP-alpha-D-glucuronate from UDP-alpha-D-glucose
Step 1 of 1: UDP-glucose 6-dehydrogenase (EC 1.1.1.22). Genes: PGTG_03905 (E3K0X4)
  UDP-alpha-D-glucose + 2 NAD(+) + H2O = UDP-alpha-D-glucuronate + 2 NADH + 3 H(+) [RHEA:23596]
